Carbohydrate-active enzymes of one genome, by CAZy family (locus or protein name [GenBank protein]).
Glycoside Hydrolases (GH) in 19 proteins; GlycosylTransferases (GT) in 28 proteins; Carbohydrate Esterases (CE) in 2 proteins; Carbohydrate-Binding Modules (CBM) in 5 proteins

GH3
  ACM22E_05780 (NagZ) [XON17858.1]
GH23
  ACM22E_10040 (MltC) [XON16593.2]
  ACM22E_03315 [XON17439.1]
  ACM22E_06605 (MltF) [XON16052.2]
GH24
  ACM22E_03755 [XON17512.1]
  ACM22E_04490 [XON17635.1]
  ACM22E_06405 [XON16017.1]
GH29
  ACM22E_09155 (fragment) [XON16448.1]
  ACM22E_09160 (fragment) [XON16449.2]
GH32
  ACM22E_06805 [XSS68283.1]
GH33
  ACM22E_09600 [XON16522.1]
GH35
  ACM22E_02490 [XON17301.1]
GH77
  ACM22E_02720 (MalQ) [XON17338.1]
GH102
  ACM22E_04375 (MltA) [XON17615.1]
GH103
  ACM22E_04715 [XON17897.1]
GH108
  ACM22E_10915 [XON16725.1]
GH165
  ACM22E_08445 [XON16328.1]
GT2
  ACM22E_05915 [XON15931.1]
  ACM22E_01020 [XON17054.1]
  ACM22E_01025 [XON17055.1]
  ACM22E_01725 [XON17173.1]
GT4
  ACM22E_05745 (fragment) [XON17851.2]
  ACM22E_05740 (fragment) [XON17850.1]
GT5
  ACM22E_02970 (GlgA) [XON17380.1]
GT9
  ACM22E_05760 [XON17854.1]
  ACM22E_05955 [XON15939.1]
  ACM22E_09870 [XSS68335.1]
  ACM22E_07255 (WaaF) [XSS68293.1]
GT19
  ACM22E_06010 (LpxB) [XON15948.1]
GT25
  ACM22E_05735 [XON17849.1]
  ACM22E_05750 [XON17852.1]
GT26
  ACM22E_07035 (WecG) [XON16122.1]
GT28
  ACM22E_02135 (MurG) [XON17239.1]
GT30
  ACM22E_10245 (WaaA) [XSS68339.1]
GT32
  ACM22E_06875 [XSS68284.1]
GT35
  ACM22E_02025 (GlgP) [XON17221.1]
  ACM22E_04750 [XON17681.1]
GT51
  ACM22E_01400 [XON17119.1]
  ACM22E_02780 (MtgA) [XON17349.1]
  ACM22E_07020 (MrcB) [XSS68286.1]
GT52
  ACM22E_01710 [XON17171.1]
GT56
  ACM22E_07025 [XON16120.1]
GT119
  ACM22E_02130 (FtsW) [XON17238.1]
  ACM22E_07710 (RodA) [XON16221.1]
GT120
  ACM22E_07030 (WzyE) [XON16121.1]
CE9
  ACM22E_00250 (NagA) [XON16935.1]
CE11
  ACM22E_02165 (LpxC) [XON17245.1]
CBM48+GH13
  ACM22E_02960 (GlgX) [XON17378.1]
  ACM22E_02950 (GlgB) [XSS68402.1]
CBM50
  ACM22E_08325 [XON16311.1]
  ACM22E_08330 (NlpD) [XON16312.1]
  ACM22E_00995 [XON17052.1]

Name of this entry: Glaesserella parasuis LSR015.